1,6-anhydro-N-acetylmuramate degradation in Sutterella wadsworthensis 2_1_59BFAA

Class: Amino-sugar metabolism. Proteins placed by automatic annotation (unreviewed entries).

Member: anhydro-N-acetylmuramic acid kinase (EC 2.7.1.170). Genes: anmK (HMPREF9465_01636, K1KFT7)
  1,6-anhydro-N-acetyl-beta-muramate + ATP + H2O = N-acetyl-D-muramate 6-phosphate + ADP + H(+) [RHEA:24952]
